Amino acid metabolism > degradation > arginine > urease accessory protein activities > urease accessory protein (ureG)
Salvia bowleyana, MapMan bin assignment (PLAZA 5.0)

Identifier: 4.2.1.3.3
Parent bin: Amino acid metabolism > degradation > arginine > urease accessory protein activities

Genes assigned to this bin (1):
- SalBow7G1512
